Organism: Tsuneonella dongtanensis. Proteins placed by automatic annotation (unreviewed entries).

Sub-pathway: isopentenyl diphosphate from 1-deoxy-D-xylulose 5-phosphate
Step 1 of 6: 1-deoxy-D-xylulose-5-phosphate reductoisomerase (EC 1.1.1.267). Genes: dxr (A6F68_02564, A0A1B2AG25)
  2-C-methyl-D-erythritol 4-phosphate + NADP(+) = 1-deoxy-D-xylulose 5-phosphate + NADPH + H(+) [RHEA:13717]
Step 3 of 6: 4-(cytidine 5'-diphospho)-2-C-methyl-D-erythritol kinase (EC 2.7.1.148). Genes: ispE (A6F68_02294, A0A1B2AF75)
  4-CDP-2-C-methyl-D-erythritol + ATP = 4-CDP-2-C-methyl-D-erythritol 2-phosphate + ADP + H(+) [RHEA:18437]
Step 4 of 6: 2-C-methyl-D-erythritol 2,4-cyclodiphosphate synthase (EC 4.6.1.12); 2-C-methyl-D-erythritol 4-phosphate cytidylyltransferase (EC 2.7.7.60). Genes: ispDF (A6F68_02167, A0A1B2AF04)
  4-CDP-2-C-methyl-D-erythritol 2-phosphate = 2-C-methyl-D-erythritol 2,4-cyclic diphosphate + CMP [RHEA:23864]
  2-C-methyl-D-erythritol 4-phosphate + CTP + H(+) = 4-CDP-2-C-methyl-D-erythritol + diphosphate [RHEA:13429]
Step 5 of 6: (E)-4-hydroxy-3-methylbut-2-enyl-diphosphate synthase (flavodoxin) (EC 1.17.7.3). Genes: ispG (A6F68_01172, A0A1B2AC00)
  (2E)-4-hydroxy-3-methylbut-2-enyl diphosphate + oxidized [flavodoxin] + H2O + 2 H(+) = 2-C-methyl-D-erythritol 2,4-cyclic diphosphate + reduced [flavodoxin] [RHEA:43604]
Step 6 of 6: 4-hydroxy-3-methylbut-2-enyl diphosphate reductase (EC 1.17.7.4). Genes: ispH (A6F68_02820, A0A1B2AGP8)
  dimethylallyl diphosphate + 2 oxidized [2Fe-2S]-[ferredoxin] + H2O = (2E)-4-hydroxy-3-methylbut-2-enyl diphosphate + 2 reduced [2Fe-2S]-[ferredoxin] + 2 H(+) [RHEA:24825]
  isopentenyl diphosphate + 2 oxidized [2Fe-2S]-[ferredoxin] + H2O = (2E)-4-hydroxy-3-methylbut-2-enyl diphosphate + 2 reduced [2Fe-2S]-[ferredoxin] + 2 H(+) [RHEA:24488]

Pathway: isopentenyl diphosphate biosynthesis via DXP pathway (isoprenoid biosynthesis) in Tsuneonella dongtanensis.
